L-proline biosynthesis in Olleya aquimaris

Class: Amino-acid biosynthesis. Proteins placed by automatic annotation (unreviewed entries).

Sub-pathway: L-proline from L-glutamate 5-semialdehyde
Step 1 of 1: pyrroline-5-carboxylate reductase (EC 1.5.1.2). Genes: proC (LY08_00075, A0A327RW35)
  L-proline + NAD(+) = (S)-1-pyrroline-5-carboxylate + NADH + 2 H(+) [RHEA:14105]
  L-proline + NADP(+) = (S)-1-pyrroline-5-carboxylate + NADPH + 2 H(+) [RHEA:14109]

Not placed at a step:
Other members. Genes: LY08_01193 (A0A327RL41)
